Regulon: Sevir.2G186900 targets
Species: Setaria viridis
Database: PlantRegMap
Method: promoter scan with the factor's binding motif, no further support

Genes with the motif in their promoter (374):
Sevir.1G005900, Sevir.1G017900, Sevir.1G027000, Sevir.1G032300, Sevir.1G033100, Sevir.1G039100, Sevir.1G044100, Sevir.1G044900, Sevir.1G062300, Sevir.1G070100, Sevir.1G085200, Sevir.1G090400, Sevir.1G096000, Sevir.1G121100, Sevir.1G122400, Sevir.1G126500, Sevir.1G140300, Sevir.1G169100, Sevir.1G194100, Sevir.1G207400, Sevir.1G237600, Sevir.1G246000, Sevir.1G262800, Sevir.1G266500, Sevir.1G269100,
Sevir.1G351400, Sevir.1G355100, Sevir.1G373400, Sevir.1G374900, Sevir.1G375400, Sevir.1G375700, Sevir.2G001300, Sevir.2G002500, Sevir.2G004600, Sevir.2G009700, Sevir.2G012400, Sevir.2G019500, Sevir.2G030700, Sevir.2G045200, Sevir.2G045300, Sevir.2G046200, Sevir.2G050800, Sevir.2G058800, Sevir.2G059900, Sevir.2G065300, Sevir.2G093200, Sevir.2G093300, Sevir.2G094900, Sevir.2G097300, Sevir.2G099800,
Sevir.2G100800, Sevir.2G112600, Sevir.2G120700, Sevir.2G121800, Sevir.2G130100, Sevir.2G133700, Sevir.2G140700, Sevir.2G141800, Sevir.2G146400, Sevir.2G152700, Sevir.2G158200, Sevir.2G158600, Sevir.2G164500, Sevir.2G164600, Sevir.2G170400, Sevir.2G180200, Sevir.2G180400, Sevir.2G205700, Sevir.2G211100, Sevir.2G213300, Sevir.2G216500, Sevir.2G252400, Sevir.2G252700, Sevir.2G273000, Sevir.2G278500,
Sevir.2G312600, Sevir.2G318000, Sevir.2G349400, Sevir.2G359600, Sevir.2G380100, Sevir.2G383000, Sevir.2G387000, Sevir.2G408800, Sevir.2G416800, Sevir.2G418900, Sevir.2G440100, Sevir.2G442100, Sevir.3G002200, Sevir.3G005900, Sevir.3G017500, Sevir.3G034200, Sevir.3G044200, Sevir.3G051100, Sevir.3G069000, Sevir.3G089900, Sevir.3G111300, Sevir.3G119200, Sevir.3G138500, Sevir.3G146600, Sevir.3G155000,
Sevir.3G171300, Sevir.3G176600, Sevir.3G197000, Sevir.3G198000, Sevir.3G207300, Sevir.3G210100, Sevir.3G217800, Sevir.3G223600, Sevir.3G234700, Sevir.3G246500, Sevir.3G261900, Sevir.3G281500, Sevir.3G282200, Sevir.3G286400, Sevir.3G293500, Sevir.3G317600, Sevir.3G324500, Sevir.3G338200, Sevir.3G342600, Sevir.3G347300, Sevir.3G361700, Sevir.3G378900, Sevir.3G380300, Sevir.3G380400, Sevir.3G382500,
Sevir.3G382700, Sevir.3G386400, Sevir.3G387000, Sevir.3G398200, Sevir.3G409300, Sevir.3G419000, Sevir.3G422000, Sevir.4G034300, Sevir.4G041600, Sevir.4G042400, Sevir.4G044000, Sevir.4G048200, Sevir.4G057900, Sevir.4G065300, Sevir.4G069300, Sevir.4G070200, Sevir.4G074200, Sevir.4G080700, Sevir.4G086400, Sevir.4G091100, Sevir.4G115000, Sevir.4G123700, Sevir.4G131400, Sevir.4G141900, Sevir.4G152900,
Sevir.4G164500, Sevir.4G176700, Sevir.4G181400, Sevir.4G196500, Sevir.4G197300, Sevir.4G199400, Sevir.4G202500, Sevir.4G205800, Sevir.4G205900, Sevir.4G211200, Sevir.4G211600, Sevir.4G231900, Sevir.4G246600, Sevir.4G277700, Sevir.4G297800, Sevir.4G298100, Sevir.4G300700, Sevir.4G303700, Sevir.4G304600, Sevir.4G304700, Sevir.5G002200, Sevir.5G006900, Sevir.5G023100, Sevir.5G046100, Sevir.5G076400,
Sevir.5G079500, Sevir.5G088500, Sevir.5G108900, Sevir.5G109000, Sevir.5G142800, Sevir.5G144600, Sevir.5G144700, Sevir.5G148800, Sevir.5G149100, Sevir.5G176500, Sevir.5G182900, Sevir.5G205500, Sevir.5G210100, Sevir.5G217600, Sevir.5G224100, Sevir.5G258700, Sevir.5G259900, Sevir.5G273100, Sevir.5G279500, Sevir.5G281100, Sevir.5G309100, Sevir.5G323100, Sevir.5G330800, Sevir.5G361900, Sevir.5G366300,
Sevir.5G372700, Sevir.5G388400, Sevir.5G388700, Sevir.5G410300, Sevir.5G423700, Sevir.5G424600, Sevir.5G424700, Sevir.5G432200, Sevir.5G432600, Sevir.5G437700, Sevir.5G441000, Sevir.5G449800, Sevir.5G463000, Sevir.5G465900, Sevir.5G469700, Sevir.5G475400, Sevir.6G009300, Sevir.6G020400, Sevir.6G026000, Sevir.6G037700, Sevir.6G040000, Sevir.6G040400, Sevir.6G059800, Sevir.6G059900, Sevir.6G072500,
Sevir.6G082000, Sevir.6G083000, Sevir.6G089400, Sevir.6G094500, Sevir.6G104300, Sevir.6G107400, Sevir.6G127400, Sevir.6G135700, Sevir.6G150900, Sevir.6G153400, Sevir.6G153700, Sevir.6G154700, Sevir.6G180600, Sevir.6G183100, Sevir.6G188100, Sevir.6G206300, Sevir.6G230700, Sevir.6G249800, Sevir.6G251600, Sevir.6G251700, Sevir.7G024700, Sevir.7G024800, Sevir.7G025300, Sevir.7G041200, Sevir.7G042400,
Sevir.7G061600, Sevir.7G065000, Sevir.7G065900, Sevir.7G068700, Sevir.7G079800, Sevir.7G099100, Sevir.7G102100, Sevir.7G104600, Sevir.7G111400, Sevir.7G120000, Sevir.7G148600, Sevir.7G157700, Sevir.7G166800, Sevir.7G182400, Sevir.7G199800, Sevir.7G208200, Sevir.7G219300, Sevir.7G238300, Sevir.7G243500, Sevir.7G256900, Sevir.7G258000, Sevir.7G258100, Sevir.7G258600, Sevir.7G279000, Sevir.7G293100,
Sevir.7G293300, Sevir.7G297500, Sevir.7G299000, Sevir.7G320500, Sevir.7G324500, Sevir.7G327500, Sevir.8G009200, Sevir.8G020200, Sevir.8G025000, Sevir.8G027500, Sevir.8G028400, Sevir.8G035400, Sevir.8G049800, Sevir.8G063900, Sevir.8G067200, Sevir.8G067700, Sevir.8G069700, Sevir.8G072100, Sevir.8G075700, Sevir.8G088900, Sevir.8G089400, Sevir.8G111500, Sevir.8G112100, Sevir.8G122000, Sevir.8G126500,
Sevir.8G148500, Sevir.8G156600, Sevir.8G158300, Sevir.8G160200, Sevir.8G180300, Sevir.8G182100, Sevir.8G193400, Sevir.8G194400, Sevir.8G202100, Sevir.8G202200, Sevir.8G220500, Sevir.8G227100, Sevir.8G227500, Sevir.8G251700, Sevir.8G252600, Sevir.8G254500, Sevir.8G257700, Sevir.8G258400, Sevir.9G016500, Sevir.9G019200, Sevir.9G025300, Sevir.9G069300, Sevir.9G101700, Sevir.9G104200, Sevir.9G109300,
Sevir.9G109400, Sevir.9G115700, Sevir.9G119300, Sevir.9G119600, Sevir.9G128000, Sevir.9G135100, Sevir.9G144800, Sevir.9G154800, Sevir.9G182100, Sevir.9G186100, Sevir.9G187400, Sevir.9G211400, Sevir.9G217200, Sevir.9G221300, Sevir.9G221400, Sevir.9G251500, Sevir.9G254700, Sevir.9G286300, Sevir.9G294500, Sevir.9G303100, Sevir.9G314300, Sevir.9G342800, Sevir.9G345300, Sevir.9G351400, Sevir.9G378100,
Sevir.9G387400, Sevir.9G391000, Sevir.9G418300, Sevir.9G439900, Sevir.9G453400, Sevir.9G455200, Sevir.9G515700, Sevir.9G525200, Sevir.9G533300, Sevir.9G553100, Sevir.9G553200, Sevir.9G559300, Sevir.9G562200, Sevir.9G579400, Sevir.9G579500, Sevir.J001400, Sevir.J004300, Sevir.J004500, Sevir.J004600, Sevir.J004700, Sevir.J006400, Sevir.J009200, Sevir.J010500, Sevir.J014200
